MapMan bin: Cell cycle organisation > mitosis and meiosis > meiotic recombination > meiotic exit > meiotic exit regulator (MS5/TDM1)
Species: Physcomitrium patens
Database: MapMan bin assignment (PLAZA 5.0)
Identifier: 13.3.5.6.1
Parent bin: Cell cycle organisation > mitosis and meiosis > meiotic recombination > meiotic exit

Genes assigned to this bin (8):
Pp3c24_5520, Pp3c14_16730, LOC112276567, LOC112285317, LOC112285315, Pp3c5_20800, LOC112276915, Pp3c8_9790
